EMBL GEMs Chitinophaga eiseniae DSM 22224: Reactions with no subsystem
Organism: Chitinophaga eiseniae DSM 22224
27 reactions and 20 genes.

1. Alcohol dehydrogenase (propanol), EC 1.1.1.202
   NAD+ + 1-Propanol <-> H+ + NADH + Propanal  (cytosol)
   Genes: WP_078669735.1

2. Arsenate reductase (thioredoxin), EC 1.20.4.4
   Arsenate + Reduced thioredoxin -> Arsenite + H2O + Oxidized thioredoxin  (cytosol)
   Genes: WP_078672711.1

3. CYSS2, EC 2.5.1.47
   O-Acetyl-L-serine + Thiosulfate -> Acetate + S-Sulfo-L-cysteine  (cytosol)
   Genes: WP_078672087.1

4. SCYSSL
   2 Reduced glutathione + S-Sulfo-L-cysteine <-> L-Cysteine + Oxidized glutathione + H+ + Sulfite  (cytosol)

5. Cysteine lyase (nadph)
   L-Cysteine + H+ + NADPH -> L-Alanine + Hydrogen sulfide + NADP+  (cytosol)
   Genes: WP_078667139.1

6. Biomass reaction
   0.000215957 10-Formyltetrahydrofolate + 0.497466 L-Alanine + 0.000215957 S-Adenosyl-L-methionine + 0.286451 L-Arginine + 0.233442 L-Asparagine + 0.233442 L-Aspartate + 52.4155 ATP + 0.00504062 Calcium + 0.00504062 Chloride + 0.000557809 CoA + 9.68419e-05 Co2+ + 0.129292 CTP + 0.000686609 Cu2+ + 0.0886878 L-Cysteine + 0.0253397 DATP + 0.0261638 DCTP + 0.0261638 DGTP + 0.0253397 DTTP + 0.000215957 FAD + 0.00650293 Fe2+ + 0.00756142 Fe3+ + 0.254849 L-Glutamine + 0.254849 L-Glutamate + 0.59329 Glycine + 0.208303 GTP + 47.0666 H2O + 0.0917461 L-Histidine + 0.281354 L-Isoleucine + 0.189029 Potassium + 0.436303 L-Leucine + 0.332324 L-Lysine + 0.148832 L-Methionine + 0.00840103 Magnesium + 0.000215957 5,10-Methylenetetrahydrofolate + 0.000669178 Mn2+ + 9.68419e-05 Menaquinol 8 + 0.00177318 NAD+ + 0.000432883 NADP+ + 0.179414 L-Phenylalanine + 0.214074 L-Proline + 0.000215957 Pyridoxal 5'-phosphate + 0.000215957 Riboflavin + 0.208977 L-Serine + 0.004201 Sulfate + 0.000215957 5,6,7,8-Tetrahydrofolate + 0.000215957 Thiamine diphosphate + 0.245675 L-Threonine + 0.0550478 L-Tryptophan + 0.133541 L-Tyrosine + 0.0968419 Undecaprenyl-diphospho-N-acetylmuramoyl-(N-acetylglucosamine)-L-ala-D-glu-meso-2,6-diaminopimeloyl-D-ala-D-ala + 0.139553 UTP + 0.409798 L-Valine + 0.000330231 Zinc -> 52.2462 ADP + 52.2462 H+ + 52.242 Phosphate + 0.749462 Diphosphate  (cytosol)

7. Cysteine transaminase irreversible, EC 2.6.1.3
   L-Glutamate + Mercaptopyruvate -> 2-Oxoglutarate + L-Cysteine  (cytosol)
   Genes: WP_078671763.1 or WP_078672572.1

8. 3 hydroxyacyl CoA dehydratase  3 hydroxydodecanoyl CoA
   (S)-3-Hydroxydodecanoyl-CoA <-> H2O + Trans Dodec 2 enoyl CoA  (cytosol)

9. NAD(P)H-flavin oxidoreductase, EC 1.5.1.39
   Reduced FMN + NADP+ -> FMN + H+ + NADPH  (cytosol)
   Genes: WP_078670613.1

10. Glutathione peroxidase
   Oxidized glutathione + 2 H2O <-> 2 Reduced glutathione + Hydrogen peroxide  (extracellular space)
   Genes: WP_078669821.1

11. 3 hydroxyacyl CoA dehydrogenase  acetoacetyl CoA
   Acetoacetyl-CoA + H+ + NADH <-> NAD+ + S 3 Hydroxybutyryl CoA  (cytosol)
   Genes: WP_078667357.1 or WP_078668913.1

12. 3 hydroxyacyl CoA dehydratase  3 hydroxybutanoyl CoA
   S 3 Hydroxybutyryl CoA <-> Crotonoyl-CoA + H2O  (cytosol)

13. IMP cyclohydrolase, EC 3.5.4.10
   5-Formamido-1-(5-phospho-D-ribosyl)imidazole-4-carboxamide -> H2O + IMP  (cytosol)
   Genes: WP_078669876.1

14. 3-ketoacyl-CoA thiolase, EC 2.3.1.9
   3-Oxohexanoyl-CoA + CoA -> Acetyl-CoA + Butanoyl-CoA  (cytosol)
   Genes: WP_078667413.1 or WP_078672365.1

15. Hydroxymethylglutaryl CoA synthase (ir), EC 2.3.3.10
   Acetoacetyl-CoA + Acetyl-CoA + H2O -> CoA + H+ + Hydroxymethylglutaryl CoA  (cytosol)

16. 3-ketoacyl-CoA thiolase, EC 2.3.1.9
   3-Oxooctanoyl-CoA + CoA -> Acetyl-CoA + Hexanoyl-CoA (n-C6:0CoA)  (cytosol)
   Genes: WP_078667413.1

17. 3-ketoacyl-CoA thiolase, EC 2.3.1.9
   3-Oxodecanoyl-CoA + CoA -> Acetyl-CoA + Octanoyl-CoA (n-C8:0CoA)  (cytosol)
   Genes: WP_078667413.1

18. 3-ketoacyl-CoA thiolase, EC 2.3.1.9
   3-Oxododecanoyl-CoA + CoA -> Acetyl-CoA + Decanoyl-CoA (n-C10:0CoA)  (cytosol)
   Genes: WP_078667413.1

19. 3-ketoacyl-CoA thiolase, EC 2.3.1.9
   3-Oxotetradecanoyl-CoA + CoA -> Acetyl-CoA + Dodecanoyl-CoA (n-C12:0CoA)  (cytosol)
   Genes: WP_078667413.1

20. 3-ketoacyl-CoA thiolase, EC 2.3.1.9
   3-Oxohexadecanoyl-CoA + CoA -> Acetyl-CoA + Tetradecanoyl-CoA (n-C14:0CoA)  (cytosol)
   Genes: WP_078667413.1

21. OP4ENH3, EC 4.2.1.80
   H2O + 2-Oxopent-4-enoate -> 4-Hydroxy-2-oxopentanoate  (cytosol)

22. Phosphoglycerate kinase
   3-Phospho-D-glyceroyl phosphate + ADP <-> 3-Phospho-D-glycerate + ATP  (cytosol)
   Genes: WP_078670228.1

23. Phosphoglycerate mutase, EC 5.4.2.12
   3-Phospho-D-glycerate <-> D-Glycerate 2-phosphate  (cytosol)
   Genes: WP_078668571.1 or WP_078669393.1

24. Xylose isomerase, EC 5.3.1.5
   D-Fructose -> D-Glucose  (cytosol)
   Genes: WP_078667275.1

25. Cystathionine g lyase
   H2O + L Cystathionine -> 2-Oxobutanoate + L-Cysteine + Ammonium  (cytosol)
   Genes: WP_078669408.1

26. Cystathionine b lyase
   H2O + L Cystathionine -> L-Homocysteine + Ammonium + Pyruvate  (cytosol)
   Genes: WP_078671811.1

27. Cystathionine b synthase
   L-Homocysteine + L-Serine -> H2O + L Cystathionine  (cytosol)
   Genes: WP_078671572.1

Genes: WP_078669735.1, WP_078672711.1, WP_078667139.1, WP_078672087.1, WP_078671763.1, WP_078672572.1, WP_078669408.1, WP_078671811.1, WP_078671572.1, WP_078670613.1, WP_078669821.1, WP_078667357.1, WP_078668913.1, WP_078669876.1, WP_078667413.1, WP_078672365.1, WP_078670228.1, WP_078668571.1, WP_078669393.1, WP_078667275.1